(S)-3-hydroxy-3-methylglutaryl-CoA degradation in Drosophila ananassae

Class: Metabolic intermediate metabolism. Proteins placed by automatic annotation (unreviewed entries).

Sub-pathway: acetoacetate from (S)-3-hydroxy-3-methylglutaryl-CoA
Step 1 of 1: hydroxymethylglutaryl-CoA lyase (EC 4.1.3.4). Genes: Dana\GF15438 (GF15438, B3MKS8)
  (3S)-3-hydroxy-3-methylglutaryl-CoA = acetoacetate + acetyl-CoA [RHEA:24404]
